One subsystem of AGORA2 Acinetobacter junii CIP 64 5, a genome-scale metabolic model of Acinetobacter junii CIP 64 5, version 2.01: 4 reactions and 2 genes.

reaction | equation | compartment | EC | gene rule | PMID
Coniferyl aldehyde:NADP oxidoreductase | Coniferaldehyde + Water + Nicotinamide adenine dinucleotide phosphate <-> Ferulate + 2 proton + Nicotinamide adenine dinucleotide phosphate - reduced | cytosol | - | WP_004960107.1 or F948_RS03685 | -
Coniferyl aldehyde:NAD oxidoreductase | Coniferaldehyde + Water + Nicotinamide adenine dinucleotide <-> Ferulate + 2 proton + Nicotinamide adenine dinucleotide - reduced | cytosol | - | WP_004960107.1 or F948_RS03685 | -
sinapoyl aldehyde:NADP oxidoreductase | Water + Nicotinamide adenine dinucleotide phosphate + Sinapaldehyde <-> 2 proton + Nicotinamide adenine dinucleotide phosphate - reduced + Sinapate | cytosol | - | WP_004960107.1 or F948_RS03685 | -
sinapoyl aldehyde:NAD oxidoreductase | Water + Nicotinamide adenine dinucleotide + Sinapaldehyde <-> 2 proton + Nicotinamide adenine dinucleotide - reduced + Sinapate | cytosol | - | WP_004960107.1 or F948_RS03685 | -

Subsystem: Phenylpropanoid biosynthesis